One subsystem of Gut microbiome atlas model msp_0355, a genome-scale metabolic model of unclassified Bacteroides (metagenomic species pangenome msp_0355): 13 reactions.
The model file names no subsystems; reactions are grouped by the subsystem or pathway that their identifiers have in BiGG, VMH, KEGG or MetaCyc, so a group may be only a fragment of its pathway.

- NAD + L-Malate ⇌ NADH + CO2 + Pyruvate in the cytosol. (S)-Malate:NADP+ oxidoreductase(oxaloacetate-decarboxylating) (EC 1.1.1.38, 1.1.1.39, 1.1.1.40, 4.1.1.3), no gene assigned.
- H2O + ATP + Pyruvate → Phosphate + AMP + Phosphoenolpyruvate + H+ in the cytosol. ATP:pyruvate,water phosphotransferase (EC 2.7.9.2), no gene assigned.
- PPi + AMP + Phosphoenolpyruvate → ATP + Phosphate + Pyruvate + H+ in the cytosol. ATP:pyruvate,orthophosphate phosphotransferase (EC 2.7.9.1), no gene assigned.
- CoA + Pyruvate → Acetyl-CoA + Formate in the cytosol. Acetyl-CoA:formate C-acetyltransferase (EC 2.3.1.54), no gene assigned.
- H2O + Acetyl-CoA → CoA + Acetate + H+ in the cytosol. Acetyl-CoA hydrolase (EC 3.1.2.1), no gene assigned.
- NADP + L-Malate ⇌ NADPH + CO2 + Pyruvate in the cytosol. (S)-Malate:NADP+ oxidoreductase(oxaloacetate-decarboxylating) (EC 1.1.1.38, 1.1.1.39, 1.1.1.40, 4.1.1.3), no gene assigned.
- NADH + Pyruvate + H+ → NAD + D-Lactate in the cytosol. (R)-Lactate:NAD+ oxidoreductase (EC 1.1.1.28), no gene assigned.
- Phosphoenolpyruvate + NDP → Pyruvate + NTP in the cytosol. NTP:pyruvate O2-phosphotransferase (EC 2.7.1.40), no gene assigned.
- Oxaloacetate + H+ → CO2 + Pyruvate in the cytosol. Oxaloacetate carboxy-lyase (EC 4.1.1.3), no gene assigned.
- CoA + Acetyl adenylate → AMP + Acetyl-CoA in the cytosol. Acetyl adenylate:CoA ligase (AMP-forming) (EC 6.2.1.1), no gene assigned.
- PPi + Acetyl adenylate → ATP + Acetate + H+ in the cytosol. Acetate:CoA ligase (AMP-forming) (EC 6.2.1.1), no gene assigned.
- H2O + (R)-S-Lactoylglutathione → GSH + H+ + D-Lactate in the cytosol. S-(2-Hydroxyacyl)glutathione hydrolase (EC 3.1.2.6), no gene assigned.
- (R)-S-Lactoylglutathione → GSH + 2-Oxopropanal in the cytosol. (R)-S-Lactoylglutathione methylglyoxal-lyase (isomerizing) (EC 4.4.1.5), no gene assigned.

Subsystem: Pyruvate metabolism